Organism: Saezia sanguinis. Proteins placed by automatic annotation (unreviewed entries).

Sub-pathway: CMP-3-deoxy-D-manno-octulosonate from 3-deoxy-D-manno-octulosonate and CTP
Step 1 of 1: 3-deoxy-manno-octulosonate cytidylyltransferase (EC 2.7.7.38). Genes: kdsB (CUZ56_02456, A0A433SAT0)
  3-deoxy-alpha-D-manno-oct-2-ulosonate + CTP = CMP-3-deoxy-beta-D-manno-octulosonate + diphosphate [RHEA:23448]

Pathway: CMP-3-deoxy-D-manno-octulosonate biosynthesis (nucleotide-sugar biosynthesis) in Saezia sanguinis.
